Organism: Lentibacter algarum. Proteins placed by automatic annotation (unreviewed entries).

Member: carnitine 3-dehydrogenase (EC 1.1.1.108). Genes: SAMN05444486_101333 (A0A1H3HBN9)
  carnitine + NAD(+) = 3-dehydrocarnitine + NADH + H(+) [RHEA:19265]

Pathway: carnitine metabolism (amine and polyamine metabolism) in Lentibacter algarum.
